Ectoine biosynthesis in Gordonia spumicola

Class: Amine and polyamine biosynthesis. Proteins placed by automatic annotation (unreviewed entries).

Sub-pathway: L-ectoine from L-aspartate 4-semialdehyde
Step 1 of 3: diaminobutyrate--2-oxoglutarate transaminase (EC 2.6.1.76). Genes: ectB (nbrc107696_28340, A0A7I9VAI5)
  L-2,4-diaminobutanoate + 2-oxoglutarate = L-aspartate 4-semialdehyde + L-glutamate [RHEA:11160]
Step 2 of 3: diaminobutyrate acetyltransferase (EC 2.3.1.178). Genes: ectA (nbrc107696_28350, A0A7I9VAN7)
  L-2,4-diaminobutanoate + acetyl-CoA = (2S)-4-acetamido-2-aminobutanoate + CoA + H(+) [RHEA:16901]
Step 3 of 3: ectoine synthase (EC 4.2.1.108). Genes: ectC (nbrc107696_28330, A0A7I9VAL9)
  (2S)-4-acetamido-2-aminobutanoate = L-ectoine + H2O [RHEA:17281]
